Peptidoglycan biosynthesis in Rhodovulum euryhalinum

Class: Cell wall biogenesis. Proteins placed by automatic annotation (unreviewed entries).

Member: D-alanine--D-alanine ligase (EC 6.3.2.4). Genes: ddl (EV655_103172, A0A4R2KH76)
  2 D-alanine + ATP = D-alanyl-D-alanine + ADP + phosphate + H(+) [RHEA:11224]
Member: UDP-N-acetylmuramate dehydrogenase (EC 1.3.1.98). Genes: murB (EV655_103171, A0A4R2KK79)
  UDP-N-acetyl-alpha-D-muramate + NADP(+) = UDP-N-acetyl-3-O-(1-carboxyvinyl)-alpha-D-glucosamine + NADPH + H(+) [RHEA:12248]
Member: glutamate racemase (EC 5.1.1.3). Genes: murI (EV655_109136, A0A4R2KJ31)
  L-glutamate = D-glutamate [RHEA:12813]
Member: UDP-N-acetylmuramoyl-L-alanine--D-glutamate ligase (EC 6.3.2.9). Genes: murD (EV655_11744, A0A4R2K7A2)
  UDP-N-acetyl-alpha-D-muramoyl-L-alanine + D-glutamate + ATP = UDP-N-acetyl-alpha-D-muramoyl-L-alanyl-D-glutamate + ADP + phosphate + H(+) [RHEA:16429]
Member: UDP-N-acetylglucosamine 1-carboxyvinyltransferase (EC 2.5.1.7). Genes: murA (EV655_11557, A0A4R2KG62)
  phosphoenolpyruvate + UDP-N-acetyl-alpha-D-glucosamine = UDP-N-acetyl-3-O-(1-carboxyvinyl)-alpha-D-glucosamine + phosphate [RHEA:18681]
Member: UDP-N-acetylmuramate--L-alanine ligase (EC 6.3.2.8). Genes: murC (EV655_103166, A0A4R2KKF7)
  UDP-N-acetyl-alpha-D-muramate + L-alanine + ATP = UDP-N-acetyl-alpha-D-muramoyl-L-alanine + ADP + phosphate + H(+) [RHEA:23372]
Member: UDP-N-acetylmuramoyl-L-alanyl-D-glutamate--2,6-diaminopimelate ligase (EC 6.3.2.13). Genes: murE (EV655_11740, A0A4R2KAZ1)
  UDP-N-acetyl-alpha-D-muramoyl-L-alanyl-D-glutamate + meso-2,6-diaminopimelate + ATP = UDP-N-acetyl-alpha-D-muramoyl-L-alanyl-gamma-D-glutamyl-meso-2,6-diaminopimelate + ADP + phosphate + H(+) [RHEA:23676]
Member: peptidoglycan glycosyltransferase (EC 2.4.99.28). Genes: EV655_11379 (A0A4R2K8T7), EV655_102259 (A0A4R2KJN2), EV655_11437 (A0A4R2KSD2), mtgA (EV655_11252, A0A4R2KTB6), mrdB (EV655_10163, A0A4R2KUN8)
  [GlcNAc-(1->4)-Mur2Ac(oyl-L-Ala-gamma-D-Glu-L-Lys-D-Ala-D-Ala)](n)-di-trans,octa-cis-undecaprenyl diphosphate + beta-D-GlcNAc-(1->4)-Mur2Ac(oyl-L-Ala-gamma-D-Glu-L-Lys-D-Ala-D-Ala)-di-trans,octa-cis-undecaprenyl diphosphate = [GlcNAc-(1->4)-Mur2Ac(oyl-L-Ala-gamma-D-Glu-L-Lys-D-Ala-D-Ala)](n+1)-di-trans,octa-cis-undecaprenyl diphosphate + di-trans,octa-cis-undecaprenyl diphosphate + H(+) [RHEA:23708]
Member: UDP-N-acetylmuramoyl-tripeptide--D-alanyl-D-alanine ligase (EC 6.3.2.10). Genes: murF (EV655_11741, A0A4R2KGV2)
  D-alanyl-D-alanine + UDP-N-acetyl-alpha-D-muramoyl-L-alanyl-gamma-D-glutamyl-meso-2,6-diaminopimelate + ATP = UDP-N-acetyl-alpha-D-muramoyl-L-alanyl-gamma-D-glutamyl-meso-2,6-diaminopimeloyl-D-alanyl-D-alanine + ADP + phosphate + H(+) [RHEA:28374]
Member: phospho-N-acetylmuramoyl-pentapeptide-transferase (EC 2.7.8.13). Genes: mraY (EV655_11742, A0A4R2KFQ8)
  UDP-N-acetyl-alpha-D-muramoyl-L-alanyl-gamma-D-glutamyl-meso-2,6-diaminopimeloyl-D-alanyl-D-alanine + di-trans,octa-cis-undecaprenyl phosphate = di-trans,octa-cis-undecaprenyl diphospho-N-acetyl-alpha-D-muramoyl-L-alanyl-D-glutamyl-meso-2,6-diaminopimeloyl-D-alanyl-D-alanine + UMP [RHEA:28386]
Member: undecaprenyldiphospho-muramoylpentapeptide beta-N-acetylglucosaminyltransferase (EC 2.4.1.227). Genes: murG (EV655_103165, A0A4R2KPX8)
  di-trans,octa-cis-undecaprenyl diphospho-N-acetyl-alpha-D-muramoyl-L-alanyl-D-glutamyl-meso-2,6-diaminopimeloyl-D-alanyl-D-alanine + UDP-N-acetyl-alpha-D-glucosamine = di-trans,octa-cis-undecaprenyl diphospho-[N-acetyl-alpha-D-glucosaminyl-(1->4)]-N-acetyl-alpha-D-muramoyl-L-alanyl-D-glutamyl-meso-2,6-diaminopimeloyl-D-alanyl-D-alanine + UDP + H(+) [RHEA:31227]
Other members. Genes: EV655_11397 (A0A4R2K8W2), EV655_11449 (A0A4R2KBZ7), EV655_10498 (A0A4R2KFF6), murJ (EV655_11579, A0A4R2KG82), EV655_102226 (A0A4R2KHY9), EV655_102224 (A0A4R2KR81), murJ (EV655_10133, A0A4R2KUK8), EV655_10647 (A0A4R2KY05), EV655_10239 (A0A4R2L2H3), EV655_10347 (A0A4V6NPB3)
